# Cellular respiration > oxidative phosphorylation > NADH dehydrogenase complex > module N (electron input) > component NQO1

Organism: Cucumis sativus L.
Source: MapMan bin assignment (PLAZA 5.0)

Genes assigned to this bin (1):
- CsaV3_3G039600

Identifier: 2.4.1.1.1
Parent bin: Cellular respiration > oxidative phosphorylation > NADH dehydrogenase complex > module N (electron input)
